Reactions with no subsystem in Limnothrix rosea IAM M 220
Subsystem of EMBL GEMs Limnothrix rosea IAM M 220, a genome-scale metabolic model of Limnothrix rosea IAM M 220. It holds 9 reactions and 7 genes.

1. L-alanine dehydrogenase, EC 1.4.1.1
   H+ + NADH + Ammonium + Pyruvate → L-Alanine + H2O + NAD+  (cytosol)
   Genes: WP_075893591.1

2. Biomass reaction
   0.000215957 10-Formyltetrahydrofolate + 0.497466 L-Alanine + 0.000215957 S-Adenosyl-L-methionine + 0.286451 L-Arginine + 0.233442 L-Asparagine + 0.233442 L-Aspartate + 52.4155 ATP + 0.00504062 Calcium + 0.00504062 Chloride + 0.000557809 CoA + 9.68419e-05 Co2+ + 0.129292 CTP + 0.000686609 Cu2+ + 0.0886878 L-Cysteine + 0.0253397 DATP + 0.0261638 DCTP + 0.0261638 DGTP + 0.0253397 DTTP + 0.000215957 FAD + 0.00650293 Fe2+ + 0.00756142 Fe3+ + 0.254849 L-Glutamine + 0.254849 L-Glutamate + 0.59329 Glycine + 0.208303 GTP + 47.0666 H2O + 0.0917461 L-Histidine + 0.281354 L-Isoleucine + 0.189029 Potassium + 0.436303 L-Leucine + 0.332324 L-Lysine + 0.148832 L-Methionine + 0.00840103 Magnesium + 0.000215957 5,10-Methylenetetrahydrofolate + 0.000669178 Mn2+ + 9.68419e-05 Menaquinol 8 + 0.00177318 NAD+ + 0.000432883 NADP+ + 0.179414 L-Phenylalanine + 0.214074 L-Proline + 0.000215957 Pyridoxal 5'-phosphate + 0.000215957 Riboflavin + 0.208977 L-Serine + 0.004201 Sulfate + 0.000215957 5,6,7,8-Tetrahydrofolate + 0.000215957 Thiamine diphosphate + 0.245675 L-Threonine + 0.0550478 L-Tryptophan + 0.133541 L-Tyrosine + 0.0968419 Undecaprenyl-diphospho-N-acetylmuramoyl-(N-acetylglucosamine)-L-ala-D-glu-meso-2,6-diaminopimeloyl-D-ala-D-ala + 0.139553 UTP + 0.409798 L-Valine + 0.000330231 Zinc → 52.2462 ADP + 52.2462 H+ + 52.242 Phosphate + 0.749462 Diphosphate  (cytosol)

3. Cysteine transaminase irreversible, EC 2.6.1.3
   L-Glutamate + Mercaptopyruvate → 2-Oxoglutarate + L-Cysteine  (cytosol)

4. Ferredoxin thioredoxin reductase, EC 1.8.7.2
   2 H+ + Oxidized thioredoxin + 2 Reduced ferredoxin → Reduced thioredoxin + 2 Oxidized ferredoxin  (cytosol)
   Genes: WP_075891725.1

5. Glutaredoxin reductase, EC 1.8.4.2
   Glutaredoxin (oxidized) + 2 Reduced glutathione → Glutaredoxin (reduced) + Oxidized glutathione  (cytosol)
   Genes: WP_075889460.1 or WP_075889811.1

6. 3 hydroxyacyl CoA dehydrogenase  acetoacetyl CoA
   Acetoacetyl-CoA + H+ + NADH ⇌ NAD+ + S 3 Hydroxybutyryl CoA  (cytosol)
   Genes: WP_075893746.1

7. 3 hydroxyacyl CoA dehydratase  3 hydroxybutanoyl CoA
   S 3 Hydroxybutyryl CoA ⇌ Crotonoyl-CoA + H2O  (cytosol)

8. Acetohydroxy acid isomeroreductase, EC 1.1.1.86
   (S)-2-Acetolactate + H+ + NADPH → (R)-2,3-Dihydroxy-3-methylbutanoate + NADP+  (cytosol)
   Genes: WP_075890238.1

9. Nicotinate phosphoribosyltransferase
   Nicotinate D-ribonucleotide + Diphosphate ⇌ H+ + Nicotinate + 5-Phospho-alpha-D-ribose 1-diphosphate  (cytosol)
   Genes: WP_075893795.1